Lipopolysaccharide biosynthesis - Lonsdalea britannica
KEGG pathway lbq00540
Organism: Lonsdalea britannica (Prokaryotes > Bacteria > Enterobacteria > Lonsdalea)
Genes are placed on KEGG's reference pathway by orthology. The organism may not use every step.
Class: Metabolism > Glycan biosynthesis and metabolism

Lipopolysaccharide (LPS) is the major component of the outer membrane of Gram-negative bacteria consisting of three domains: a hydrophobic anchor called lipid A, a non-repeating core oligosaccharide (OS) and a repetitive glycan polymer called O-antigen or O-polysaccharide (O-PS). The enzymes for the biosynthesis of lipid A are well conserved among Gram-negative bacterial species. The core OS connecting lipid A with O-antigen is divided into inner and outer parts. Five core types, K-12 and R1-R4, are identified in Escherichia coli, with the common inner part composed of Kdo (ketodeoxyoctulosonic acid) and Hep (heptose) residues and the outer part made of various sugar residues. O-antigen is the most variable part used for serotyping of pathogenic Escherichia coli, where about 170 types are known. All three domains are involved in toxicity, pathogenicity, antimicrobial resistance and other activities.

## KDO2-lipid A biosynthesis, Raetz pathway, LpxL-LpxM type (module M00060, complete in this genome)
1. UDP-N-acetyl-alpha-D-glucosamine => UDP-3-O-(3-hydroxytetradecanoyl)-N-acetylglucosamine. (3R)-3-Hydroxytetradecanoyl-[acyl-carrier protein] + UDP-N-acetyl-alpha-D-glucosamine <=> Acyl-carrier protein + UDP-3-O-(3-hydroxytetradecanoyl)-N-acetylglucosamine (R04567, EC 2.3.1.129). Catalysed by UDP-N-acetylglucosamine acyltransferase: CKQ53_09240.
2. UDP-3-O-(3-hydroxytetradecanoyl)-N-acetylglucosamine => UDP-3-O-(3-hydroxytetradecanoyl)-D-glucosamine. UDP-3-O-(3-hydroxytetradecanoyl)-N-acetylglucosamine + H2O <=> UDP-3-O-(3-hydroxytetradecanoyl)-D-glucosamine + Acetate (R04587, EC 3.5.1.108). Catalysed by UDP-3-O-[3-hydroxymyristoyl] N-acetylglucosamine deacetylase: CKQ53_02405.
3. UDP-3-O-(3-hydroxytetradecanoyl)-D-glucosamine => UDP-2,3-bis(3-hydroxytetradecanoyl)glucosamine. UDP-3-O-(3-hydroxytetradecanoyl)-D-glucosamine + (3R)-3-Hydroxytetradecanoyl-[acyl-carrier protein] <=> UDP-2,3-bis(3-hydroxytetradecanoyl)glucosamine + Acyl-carrier protein (R04550, EC 2.3.1.191). Catalysed by UDP-3-O-[3-hydroxymyristoyl] glucosamine N-acyltransferase: lpxD (CKQ53_09230).
4. UDP-2,3-bis(3-hydroxytetradecanoyl)glucosamine => Lipid X. UDP-2,3-bis(3-hydroxytetradecanoyl)glucosamine + H2O <=> UMP + Lipid X (R04549, EC 3.6.1.54). Catalysed by UDP-2,3-diacylglucosamine hydrolase: lpxH (CKQ53_17370).
5. UDP-2,3-bis(3-hydroxytetradecanoyl)glucosamine + Lipid X => Lipid A disaccharide. UDP-2,3-bis(3-hydroxytetradecanoyl)glucosamine + Lipid X <=> UDP + Lipid A disaccharide (R04606, EC 2.4.1.182). Catalysed by lipid-A-disaccharide synthase: CKQ53_09245.
6. Lipid A disaccharide => 2,3,2'3'-Tetrakis(3-hydroxytetradecanoyl)-D-glucosaminyl-1,6-beta-D-glucosamine 1,4'-bisphosphate. ATP + Lipid A disaccharide <=> ADP + 2,3,2'3'-Tetrakis(3-hydroxytetradecanoyl)-D-glucosaminyl-1,6-beta-D-glucosamine 1,4'-bisphosphate (R04657, EC 2.7.1.130). Catalysed by tetraacyldisaccharide 4'-kinase: CKQ53_15080.
7. 2,3,2'3'-Tetrakis(3-hydroxytetradecanoyl)-D-glucosaminyl-1,6-beta-D-glucosamine 1,4'-bisphosphate => 3-Deoxy-D-manno-octulosonyl-lipid IV(A). 2,3,2'3'-Tetrakis(3-hydroxytetradecanoyl)-D-glucosaminyl-1,6-beta-D-glucosamine 1,4'-bisphosphate + CMP-3-deoxy-D-manno-octulosonate <=> 3-Deoxy-D-manno-octulosonyl-lipid IV(A) + CMP (R04658, EC 2.4.99.12). Catalysed by 3-deoxy-D-manno-octulosonic-acid transferase: CKQ53_05860.
8. 3-Deoxy-D-manno-octulosonyl-lipid IV(A) => KDO2-lipid IVA. 3-Deoxy-D-manno-octulosonyl-lipid IV(A) + CMP-3-deoxy-D-manno-octulosonate <=> KDO2-lipid IVA + CMP (R05074, EC 2.4.99.13). Catalysed by 3-deoxy-D-manno-octulosonic-acid transferase: CKQ53_05860.
9. KDO2-lipid IVA => Lauroyl-KDO2-lipid IV(A). Dodecanoyl-[acyl-carrier protein] + KDO2-lipid IVA <=> Lauroyl-KDO2-lipid IV(A) + Acyl-carrier protein (R05146, EC 2.3.1.241). Catalysed by Kdo2-lipid IVA lauroyltransferase/acyltransferase: CKQ53_12145.
10. Lauroyl-KDO2-lipid IV(A) => KDO2-lipid A. Tetradecanoyl-[acp] + Lauroyl-KDO2-lipid IV(A) <=> KDO2-lipid A + Acyl-carrier protein (R05075, EC 2.3.1.243). Catalysed by lauroyl-Kdo2-lipid IVA myristoyltransferase: msbB (CKQ53_14850).

## Further reactions
- Lipid IIA => Lipid IIB. Palmitoylphosphatidylcholine + Lipid IIA <=> 2-Acyl-sn-glycero-3-phosphocholine + Lipid IIB (R12206, EC 2.3.1.251). Catalysed by lipid IVA palmitoyltransferase: CKQ53_05945.
- 2,3,2'3'-Tetrakis(3-hydroxytetradecanoyl)-D-glucosaminyl-1,6-beta-D-glucosamine 1,4'-bisphosphate => Lipid IVB. Palmitoylphosphatidylcholine + 2,3,2'3'-Tetrakis(3-hydroxytetradecanoyl)-D-glucosaminyl-1,6-beta-D-glucosamine 1,4'-bisphosphate <=> 2-Acyl-sn-glycero-3-phosphocholine + Lipid IVB (R12187, EC 2.3.1.251). Catalysed by lipid IVA palmitoyltransferase: CKQ53_05945.
- Deacyl-lipid IVA => Deacyl-lipid IVB. Palmitoylphosphatidylcholine + Deacyl-lipid IVA <=> 2-Acyl-sn-glycero-3-phosphocholine + Deacyl-lipid IVB (R12200, EC 2.3.1.251). Catalysed by lipid IVA palmitoyltransferase: CKQ53_05945.
- KDO2-lipid IVA => (9Z)-Hexadec-9-enoyl-KDO2-lipid IV(A). Hexadecenoyl-[acyl-carrier protein] + KDO2-lipid IVA <=> (9Z)-Hexadec-9-enoyl-KDO2-lipid IV(A) + Acyl-carrier protein (R10906, EC 2.3.1.242). Catalysed by KDO2-lipid IV(A) palmitoleoyltransferase: CKQ53_08380, CKQ53_11750.
- (9Z)-Hexadec-9-enoyl-KDO2-lipid IV(A) => Palmitoleoyl-myristoyl-KDO2-lipid A. Tetradecanoyl-[acp] + (9Z)-Hexadec-9-enoyl-KDO2-lipid IV(A) <=> Palmitoleoyl-myristoyl-KDO2-lipid A + Acyl-carrier protein (R12197, EC 2.3.1.243). Catalysed by lauroyl-Kdo2-lipid IVA myristoyltransferase: msbB.
- KDO2-lipid A => KDO2-lipid A 1-diphosphate. di-trans,poly-cis-Undecaprenyl diphosphate + KDO2-lipid A <=> di-trans,poly-cis-Undecaprenyl phosphate + KDO2-lipid A 1-diphosphate (R11186, EC 2.7.4.29). Catalysed by Kdo2-lipid A phosphotransferase: CKQ53_15630.
- KDO2-lipid A => PEtN-KDO2-lipid A. Phosphatidylethanolamine + KDO2-lipid A <=> 1,2-Diacyl-sn-glycerol + PEtN-KDO2-lipid A (R11204, EC 2.7.8.42). Catalysed by KDO II ethanolaminephosphotransferase: CKQ53_04835.
- KDO2-lipid A => C16-KDO2-lipid A. Palmitoylphosphatidylcholine + KDO2-lipid A <=> 2-Acyl-sn-glycero-3-phosphocholine + C16-KDO2-lipid A (R12211, EC 2.3.1.251). Catalysed by lipid IVA palmitoyltransferase: CKQ53_05945.
- Octadecanoyl-[acyl-carrier protein] + H. pylori KDO2-lipid IVA <=> Stearoyl-KDO2-lipid IVA + Acyl-carrier protein (R12193, EC 2.3.1.-). Catalysed by Kdo2-lipid IVA lauroyltransferase/acyltransferase: CKQ53_12145.
- 3-Deoxy-D-manno-octulosonyl-lipid IV(A) + CMP-3-deoxy-D-manno-octulosonate <=> Di[3-deoxy-D-manno-octulosonyl]-lipid IV(A) + CMP (R06285, EC 2.4.99.13). Catalysed by 3-deoxy-D-manno-octulosonic-acid transferase: CKQ53_05860.

## Other genes on the map
- CKQ53_05900: lipopolysaccharide heptosyltransferase RfaC [K02841; EC 2.4.99.23]
- CKQ53_05905: ADP-heptose--LPS heptosyltransferase [K02843; EC 2.4.99.24]
- rfaQ (CKQ53_05875): putative lipopolysaccharide heptosyltransferase III [K02849; EC 2.4.99.25]
- CKQ53_05870: glycosyltransferase family 1 protein [K02844; EC 2.4.1.-]

## Modules complete in this genome
- KDO2-lipid A biosynthesis, Raetz pathway, LpxL-LpxM type (M00060)
